Organism: Micromonas pusilla CCMP1545. Proteins placed by automatic annotation (unreviewed entries).

Sub-pathway: agmatine from L-arginine
Step 1 of 1: arginine decarboxylase (EC 4.1.1.19). Genes: MICPUCDRAFT_1338 (C1MKW1)
  L-arginine + H(+) = agmatine + CO2 [RHEA:17641]

Pathway: agmatine biosynthesis (amine and polyamine biosynthesis) in Micromonas pusilla CCMP1545.
